Organism: Opitutus terrae PB90-1, genome GCF_000019965.1 (Verrucomicrobiota); 22 of 26 orthologous groups of one pathway present.

- AlaS, Alanyl-tRNA synthetase (COG0013; EC 6.1.1.7): OTER_RS19385 (WP_012376641.1, 937 aa)
- AsnS, Aspartyl/asparaginyl-tRNA synthetase (COG0017; EC 6.1.1.22): OTER_RS18810 (WP_012376528.1, 462 aa)
- ArgS, Arginyl-tRNA synthetase (COG0018; EC 6.1.1.19): OTER_RS12995 (WP_012375383.1, 590 aa)
- AspS, Aspartyl-tRNA synthetase (COG0173; EC 6.1.1.12): OTER_RS12530 (WP_012375292.1, 595 aa)
- CysS, Cysteinyl-tRNA synthetase (COG0215; EC 6.1.1.16): OTER_RS12585 (WP_012375302.1, 457 aa)
- GatA, Asp-tRNAAsn/Glu-tRNAGln amidotransferase A subunit or related amidase (COG0154; EC 6.3.5.7): OTER_RS11970 (WP_012375179.1, 487 aa), OTER_RS18085 (WP_012376387.1, 422 aa)
- GatB, Asp-tRNAAsn/Glu-tRNAGln amidotransferase B subunit (COG0064): OTER_RS11975 (WP_012375180.1, 485 aa)
- GatC, Asp-tRNAAsn/Glu-tRNAGln amidotransferase C subunit (COG0721): OTER_RS11965 (WP_012375178.1, 94 aa)
- GRS1, Glycyl-tRNA synthetase (COG0423; EC 6.1.1.14): OTER_RS05040 (WP_012373826.1, 509 aa)
- HisS, Histidyl-tRNA synthetase (COG0124; EC 6.1.1.21): OTER_RS13460 (WP_012375471.1, 437 aa)
- IleS, Isoleucyl-tRNA synthetase (COG0060; EC 6.1.1.5): OTER_RS13650 (WP_012375509.1, 946 aa)
- LeuS, Leucyl-tRNA synthetase (COG0495; EC 6.1.1.4): OTER_RS19540 (WP_012376671.1, 857 aa)
- LysU, Lysyl-tRNA synthetase (class II) (COG1190; EC 6.1.1.6): OTER_RS10535 (WP_012374903.1, 500 aa)
- MetG, Methionyl-tRNA synthetase (COG0143; EC 6.1.1.10): OTER_RS18435 (WP_012376456.1, 517 aa)
- PheS, Phenylalanyl-tRNA synthetase alpha subunit (COG0016; EC 6.1.1.20): OTER_RS11950 (WP_012375175.1, 347 aa)
- PheT, Phenylalanyl-tRNA synthetase beta subunit (COG0072; EC 6.1.1.20): OTER_RS11960 (WP_012375177.1, 818 aa)
- ProS, Prolyl-tRNA synthetase (COG0442; EC 6.1.1.15): OTER_RS14165 (WP_012375611.1, 590 aa)
- SerS, Seryl-tRNA synthetase (COG0172; EC 6.1.1.11): OTER_RS13835 (WP_012375547.1, 423 aa)
- TrpS, Tryptophanyl-tRNA synthetase (COG0180; EC 6.1.1.2): OTER_RS10670 (WP_012374929.1, 321 aa)
- TyrS, Tyrosyl-tRNA synthetase (COG0162; EC 6.1.1.1): OTER_RS13600 (WP_012375499.1, 425 aa)
- ThrS, Threonyl-tRNA synthetase (COG0441; EC 6.1.1.3): OTER_RS11330 (WP_012375058.1, 567 aa), OTER_RS12575 (WP_237702359.1, 635 aa)
- ValS, Valyl-tRNA synthetase (COG0525; EC 6.1.1.9): OTER_RS10145 (WP_237702474.1, 928 aa)
Not found in this genome: GlyS (COG0751), GlyQ (COG0752), LysS (COG1384), SepRS (COG2024)

Pathway or system: Aminoacyl-tRNA synthetases.
